# Anaerococcus obesiensis FDAARGOS_989

Carbohydrate-active enzymes of this genome, by CAZy family (locus or protein name [GenBank protein]).
Taxonomy ID: 1287640
Lineage: cellular organisms; Bacteria; Bacillati; Bacillota; Tissierellia; Tissierellales; Peptoniphilaceae; Anaerococcus
Glycoside Hydrolases (GH) in 12 proteins; GlycosylTransferases (GT) in 17 proteins; Carbohydrate Esterases (CE) in 1 proteins; Carbohydrate-Binding Modules (CBM) in 5 proteins

GH13 (1): I6H46_04845 [QQN55281.1]
GH23 (1): I6H46_06740 [QQN55587.1]
GH73 (2): I6H46_08385 [QQN55872.1]; I6H46_08180 (fragment) [QQN55832.1]
GH77 (1): I6H46_03140 (MalQ) [QQN56616.1]
GH101 (2): I6H46_02440 (fragment) [QQN56489.1]; I6H46_02445 (fragment) [QQN56490.1]
GH112 (1): I6H46_00820 (GnpA) [QQN56210.1]
GT2 (1): I6H46_07625 [QQN55732.1]
GT4 (8): I6H46_02170 (fragment) [QQN56446.1]; I6H46_02140 (fragment) [QQN56917.1]; I6H46_03395 [QQN56664.1]; I6H46_02150 (fragment) [QQN56442.1]; I6H46_02175 (fragment) [QQN56447.1]; I6H46_02190 (fragment) [QQN56449.1]; I6H46_03390 [QQN56663.1]; I6H46_02180 (fragment) [QQN56918.1]
GT5 (1): I6H46_07745 (GlgA) [QQN55752.1]
GT8 (1): I6H46_04390 [QQN56822.1]
GT28 (1): I6H46_09390 (MurG) [QQN56060.1]
GT35 (2): I6H46_04465 [QQN56837.1]; I6H46_07750 [QQN55753.1]
GT51 (1): I6H46_09440 [QQN56070.1]
GT119 (2): I6H46_08515 (RodA) [QQN55898.1]; I6H46_07770 [QQN55757.1]
CE9 (1): I6H46_02560 (NagA) [QQN56511.1]
CBM32 (1): I6H46_02425 (fragment) [QQN56486.1]
CBM48+GH13 (4): I6H46_07755 (PulA) [QQN55754.1]; I6H46_08785 [QQN55949.1]; I6H46_03845 [QQN56742.1]; I6H46_00245 (GlgB) [QQN56125.1]